Methylglyoxal degradation in Novosphingobium taihuense

Class: Secondary metabolite metabolism. Proteins placed by automatic annotation (unreviewed entries).

Sub-pathway: (R)-lactate from methylglyoxal
Step 1 of 2: lactoylglutathione lyase (EC 4.4.1.5). Genes: GGR37_001300 (A0A7W7AA07)
  (R)-S-lactoylglutathione = methylglyoxal + glutathione [RHEA:19069]
Step 2 of 2: hydroxyacylglutathione hydrolase (EC 3.1.2.6). Genes: gloB (GGR37_000496, A0A7W7A894)
  an S-(2-hydroxyacyl)glutathione + H2O = a 2-hydroxy carboxylate + glutathione + H(+) [RHEA:21864]
